MapMan bin: Phytohormone action > jasmonic acid > conjugation and degradation
Species: Brachypodium distachyon
Database: MapMan bin assignment (PLAZA 5.0)
Identifier: 11.7.3
Parent bin: Phytohormone action > jasmonic acid
Child terms with annotated genes: Phytohormone action > jasmonic acid > conjugation and degradation > jasmonoyl-amino acid synthetase (JAR1) (2); Phytohormone action > jasmonic acid > conjugation and degradation > jasmonoyl-amino acid carboxylase (4); Phytohormone action > jasmonic acid > conjugation and degradation > jasmonoyl-amino acid hydroxylase (1)

Phytohormone action > jasmonic acid > conjugation and degradation > jasmonoyl-amino acid synthetase (JAR1) (2):
LOC100821807 LOC100844662

Phytohormone action > jasmonic acid > conjugation and degradation > jasmonoyl-amino acid carboxylase (4):
LOC100831121, LOC100845441, LOC100845280, LOC100844511

Phytohormone action > jasmonic acid > conjugation and degradation > jasmonoyl-amino acid hydroxylase (1):
LOC100823617
